Ergosterol biosynthesis in Hypsizygus marmoreus

Class: Steroid metabolism. Proteins placed by automatic annotation (unreviewed entries).

Other members. Genes: ERG2_0 (Hypma_005463, A0A369J5V2), ERG2_1 (Hypma_013374, A0A369JL94)
